Purine and Pyrimidine Biosynthesis in Aspergillus fumigatus
Subsystem of Fumigatus_GEM (panAsp-GEM), a genome-scale metabolic model of Aspergillus fumigatus. It holds 16 reactions and 13 genes.
The model file names no subsystems; reactions are grouped by the subsystem or pathway that their identifiers have in BiGG, VMH, KEGG or MetaCyc, so a group may be only a fragment of its pathway.

reaction | equation | compartment | EC | gene rule | PMID
R2219: 1-(5'-Phosphoribosyl)-5-amino-4-(N-succinocarboxamide)-imidazole AMP-lyase | 1-(5'-Phosphoribosyl)-5-amino-4-(N-succinocarboxamide)-imidazole => fumarate + 5-amino-1-(5-phospho-D-ribosyl)imidazole-4-carboxamide | cytoplasm | 4.3.2.2 | AFUA_2G11940 | -
R2220: N6-(1,2-dicarboxyethyl)AMP AMP-lyase (fumarate-forming) | N6-(1,2-Dicarboxyethyl)-AMP <=> AMP + fumarate | cytoplasm | 4.3.2.2 | AFUA_2G11940 | -
R2244: 10-Formyltetrahydrofolate:5'-phosphoribosyl-5-amino-4-imidazolecarboxamide formyltransferase | 10-Formyltetrahydrofolate + 5-amino-1-(5-phospho-D-ribosyl)imidazole-4-carboxamide <=> 5-formamido-1-(5-phospho-D-ribosyl)imidazole-4-carboxamide + tetrahydrofolate | cytoplasm | 2.1.2.3 | AFUA_4G07690 | -
R2235: IMP 1,2-hydrolase (decyclizing) | 5-formamido-1-(5-phospho-D-ribosyl)imidazole-4-carboxamide <=> H2O + IMP | cytoplasm | 3.5.4.10 | AFUA_4G07690 | -
R2221: IMP:L-aspartate ligase (GDP-forming) | GTP + IMP + L-aspartate => GDP + N6-(1,2-Dicarboxyethyl)-AMP + phosphate | cytoplasm | 6.3.4.4 | AFUA_1G15450 | -
R2234: IMP:NAD+ oxidoreductase | H2O + NAD(+) + IMP => NADH + Xanthosine 5'-phosphate | cytoplasm | 1.1.1.205 | AFUA_2G03610 | -
R2181: Xanthosine-5'-phosphate:ammonia ligase (AMP-forming) | Xanthosine 5'-phosphate + ATP + NH3 => diphosphate + AMP + GMP | cytoplasm | 6.3.5.2 | AFUA_4G03700 or AFUA_3G01110 | -
R2228: Xanthosine-5'-phosphate:L-glutamine amido-ligase (AMP-forming) | H2O + ATP + L-glutamine + Xanthosine 5'-phosphate => diphosphate + AMP + L-glutamate + GMP | cytoplasm | 6.3.5.2 | AFUA_4G03700 or AFUA_3G01110 | -
R2319: UTP:L-glutamine amido-ligase (ADP-forming) | H2O + ATP + L-glutamine + UTP => ADP + phosphate + L-glutamate + CTP | cytoplasm | 6.3.4.2 | AFUA_7G05210 | -
R2328: (S)-dihydroorotate amidohydrolase | (S)-dihydroorotate + H2O <=> N-carbamoyl-L-aspartate | cytoplasm | 3.5.2.3 | AFUA_8G00850 | -
R2337: Orotidine-5'-phosphate:diphosphate phospho-alpha-D-ribosyl-transferase | Orotidine 5'-phosphate + diphosphate <=> orotate + 5-phospho-alpha-D-ribose 1-diphosphate | cytoplasm | 2.4.2.10 | AFUA_2G11290 | -
R2246: 5-phosphoribosylamine:diphosphate phospho-alpha-D-ribosyltransferase (glutamate-amidating) | H2O + L-glutamine + 5-phospho-alpha-D-ribose 1-diphosphate => 5-Phosphoribosylamine + diphosphate + L-glutamate | cytoplasm | 2.4.2.14 | AFUA_6G03750 | -
R2245: 5-Phospho-D-ribosylamine:glycine ligase (ADP-forming) | 5-Phosphoribosylamine + ATP + glycine => ADP + phosphate + 5'-Phosphoribosylglycinamide | cytoplasm | 6.3.4.13 | AFUA_6G04730 | -
R2187: glycinamide ribonucleotide transformylase | 5'-Phosphoribosylglycinamide + ATP + formate <=> 5'-Phosphoribosyl-N-formylglycinamide + ADP + phosphate | cytoplasm | 2.1.2.- | - | -
R2227: 10-formyltetrahydrofolate:5'-phosphoribosylglycinamide formyltransferase | 10-Formyltetrahydrofolate + 5'-Phosphoribosylglycinamide => 5'-Phosphoribosyl-N-formylglycinamide + tetrahydrofolate | cytoplasm | 2.1.2.2 | AFUA_2G10855 | -
R2338: orotidine-5'-phosphate carboxy-lyase (UMP-forming) | Orotidine 5'-phosphate => CO2 + UMP | cytoplasm | 4.1.1.23 | AFUA_2G08360 | -

Genes: AFUA_4G03700, AFUA_3G01110, AFUA_2G11940, AFUA_1G15450, AFUA_7G05210, AFUA_8G00850, AFUA_2G10855, AFUA_2G03610, AFUA_4G07690, AFUA_2G11290, AFUA_2G08360, AFUA_6G04730, AFUA_6G03750